# Cell wall organisation > lignin > monolignol biosynthesis > caffeic acid O-methyltransferase (COMT)

Organism: Oryza sativa Kitaake
Source: MapMan bin assignment (PLAZA 5.0)

Genes assigned to this bin (1):
- OsKitaake08g037800

Identifier: 21.6.1.7
Parent bin: Cell wall organisation > lignin > monolignol biosynthesis
